# Solute transport > carrier-mediated transport > APC superfamily > APC family

Organism: Oropetium thomaeum
Source: MapMan bin assignment (PLAZA 5.0)

Solute transport > carrier-mediated transport > APC superfamily > APC family > amino acid transporter (LAT) (6):
Ot_Chr10_g18100 Ot_Chr1_g19336 Ot_Chr4_g19680 Ot_Chr4_gn34949 Ot_Chr4_gn34950 Ot_Chr9_g23194

Solute transport > carrier-mediated transport > APC superfamily > APC family > cationic amino acid transporter (CAT) (10):
Ot_Chr1_g21257 Ot_Chr10_g18234 Ot_Un117_g25814 Ot_Chr3_g17916 Ot_Chr4_g08302 Ot_Chr2_g10926 Ot_Chr4_g08367 Ot_Chr6_g12260 Ot_Chr10_g26146 Ot_Chr2_g17694

Solute transport > carrier-mediated transport > APC superfamily > APC family > gamma-aminobutyric acid transporter (GABP) (4):
Ot_Chr2_g11022, Ot_Chr3_g19430, Ot_Chr3_gn34502, Ot_Chr6_g20861

Identifier: 24.2.3.5
Parent bin: Solute transport > carrier-mediated transport > APC superfamily
Child terms with annotated genes: Solute transport > carrier-mediated transport > APC superfamily > APC family > amino acid transporter (LAT) (6); Solute transport > carrier-mediated transport > APC superfamily > APC family > cationic amino acid transporter (CAT) (10); Solute transport > carrier-mediated transport > APC superfamily > APC family > gamma-aminobutyric acid transporter (GABP) (4)
